Styrene degradation - Cytobacillus pseudoceanisediminis
KEGG pathway cpss00643
Organism: Cytobacillus pseudoceanisediminis (Prokaryotes > Bacteria > Bacilli > Cytobacillus)
Derived from the reference map by orthology, which does not show that the pathway is active here.
Only part of this genome's gene assignments is listed here.
Class: Metabolism > Xenobiotics biodegradation and metabolism

Reactions:
- Acrylamide => Acrylic acid. Acrylic acid + Ammonia <=> Acrylamide + H2O (R05551, EC 3.5.1.4). Catalysed by amidase: M5V91_16560.
- 2-Phenylacetamide => Phenylacetic acid. 2-Phenylacetamide + H2O <=> Phenylacetic acid + Ammonia (R02540, EC 3.5.1.4). Catalysed by amidase: M5V91_16560.
